Protein translocation > chloroplast > inner envelope TIC translocation system > translocation channel (Tic110)
Elaeis guineensis, MapMan bin assignment (PLAZA 5.0)

Identifier: 23.1.3.2
Parent bin: Protein translocation > chloroplast > inner envelope TIC translocation system

Genes assigned to this bin (1):
- p5.00_sc00281_p0012
